One subsystem of Gut microbiome atlas model msp_1472c, a genome-scale metabolic model of unclassified Paraeggerthella (metagenomic species pangenome msp_1472c): 6 reactions.
The model file names no subsystems; reactions are grouped by the subsystem or pathway that their identifiers have in BiGG, VMH, KEGG or MetaCyc, so a group may be only a fragment of its pathway.

- 2 5-Aminolevulinate -> 2 H2O + H+ + Porphobilinogen in the cytosol. 5-Aminolevulinate hydro-lyase(adding 5-aminolevulinate and (EC 4.2.1.24), no gene assigned.
- H2O + 4 Porphobilinogen -> 4 NH3 + Hydroxymethylbilane in the cytosol. Porphobilinogen ammonia-lyase (polymerizing) (EC 2.5.1.61, 4.3.1.8), no gene assigned.
- Hydroxymethylbilane <-> H2O + UroporphyrinogenIII in the cytosol. Hydroxymethylbilane hydro-lyase(cyclizing) (EC 4.2.1.75), no gene assigned.
- 2 S-Adenosyl-L-methionine + UroporphyrinogenIII <-> 2 S-Adenosyl-homocysteine + 2 H+ + Precorrin 2 in the cytosol. S-Adenosyl-L-methionine:uroporphyrin-III C-methyltransferase (EC 2.1.1.107), no gene assigned.
- H+ + Precorrin 8 <-> Hydrogenobyrinate in the cytosol. Precorrin 8X 11,12-methylmutase (EC 5.4.1.2), no gene assigned.
- 2 S-Adenosyl-L-methionine + CoproporphyrinogenIII <-> 2 CO2 + 2 L-Methionine + ProtoporphyrinogenIX + 2 5'-Deoxyadenosine in the cytosol. coproporphyrinogen-III:S-adenosyl-L-methionine (EC 1.3.99.22), no gene assigned.

Subsystem: Porphyrin and chlorophyll metabolism